Transferases: transferring aldehyde or ketonic groups (EC 2.2) in the metabolic network rhea_ARCFU of Archaeoglobus fulgidus (strain ATCC 49558 / DSM 4304 / JCM 9628 / NBRC 100126 / VC-16)

- 2-amino-3,7-dideoxy-D-threo-hept-6-ulosonate synthase: 1-deoxy-D-threo-hexo-2,5-diulose 6-phosphate + L-aspartate 4-semialdehyde <=> 2-amino-2,3,7-trideoxy-D-lyxo-hept-6-ulosonate + 2,3-dioxopropyl phosphate [generic compartment 1]. Genes: AF_RS01145 or AF_RS00530. EC 2.2.1.10
- acetolactate synthase: (2S)-2-acetolactate + CO2 <=> H(+) + 2 pyruvate [generic compartment 1]. Genes: ilvN. EC 2.2.1.6
